A KEGG organism pathway
Organism: Phoenix dactylifera (date palm) (Eukaryotes > Plants > Monocots > Palm family)
Genes are placed on KEGG's reference pathway by orthology. The organism may not use every step.

Genes:
- 103712244: polyubiquitin-like [K08770]
- 103706575: ubiquitin-60S ribosomal protein L40 [K02927]
- 103718877: ubiquitin-60S ribosomal protein L40 [K02927]
- 103697899: ubiquitin-60S ribosomal protein L40 [K02927]
- 103701036: ubiquitin-40S ribosomal protein S27a [K02977]
- 103709637: ubiquitin-40S ribosomal protein S27a-like [K02977]
- 103721584: ubiquitin-40S ribosomal protein S27a [K02977]
- 103696584: ubiquitin-40S ribosomal protein S27a-like [K02977]
- 103706727: ubiquitin-activating enzyme E1 1 isoform X1 [K03178; EC 6.2.1.45]
- 103722785: ubiquitin-activating enzyme E1 1-like [K03178; EC 6.2.1.45]
- 103718056: ubiquitin-activating enzyme E1 1-like [K03178; EC 6.2.1.45]
- 103721214: SUMO-activating enzyme subunit 1B-1-like isoform X1 [K10684; EC 6.2.1.45]
- 103712329: SUMO-activating enzyme subunit 2-like isoform X1 [K10685; EC 6.2.1.45]
- 103697019: SUMO-activating enzyme subunit 2-like [K10685; EC 6.2.1.45]
- ECR1 (103712331): NEDD8-activating enzyme E1 catalytic subunit [K10686; EC 6.2.1.64]
- 103704901: ubiquitin-conjugating enzyme E2 2 [K10573; EC 2.3.2.23]
- 103709769: ubiquitin-conjugating enzyme E2 2-like [K10573; EC 2.3.2.23]
- 103704264: ubiquitin-conjugating enzyme E2 2-like isoform X1 [K10573; EC 2.3.2.23]
- 103719920: ubiquitin-conjugating enzyme E2 2-like [K10573; EC 2.3.2.23]
- 103696455: ubiquitin-conjugating enzyme E2 2-like [K10573; EC 2.3.2.23]
- 103718471: probable ubiquitin-conjugating enzyme E2 C [K06688; EC 2.3.2.23]
- 103705660: ubiquitin-conjugating enzyme E2 19-like [K06688; EC 2.3.2.23]
- 103714675: ubiquitin-conjugating enzyme E2 20-like [K06688; EC 2.3.2.23]
- 103718125: probable ubiquitin-conjugating enzyme E2 C [K06688; EC 2.3.2.23]
- 103718466: ubiquitin-conjugating enzyme E2 11-like [K06689; EC 2.3.2.23]
- 103702351: ubiquitin-conjugating enzyme E2 28 [K06689; EC 2.3.2.23]
- 103723920: ubiquitin-conjugating enzyme E2-17 kDa-like [K06689; EC 2.3.2.23]
- 103702343: ubiquitin-conjugating enzyme E2 28-like [K06689; EC 2.3.2.23]
- 103713479: ubiquitin-conjugating enzyme E2 28 isoform X1 [K06689; EC 2.3.2.23]
- 103710644: ubiquitin-conjugating enzyme E2 28-like [K06689; EC 2.3.2.23]
- 103710652: ubiquitin-conjugating enzyme E2 28-like [K06689; EC 2.3.2.23]
- 120112121: ubiquitin-conjugating enzyme E2 11-like [K06689; EC 2.3.2.23]
- 103705971: ubiquitin-conjugating enzyme E2-17 kDa-like isoform X1 [K06689; EC 2.3.2.23]
- 103716680: ubiquitin-conjugating enzyme E2-17 kDa-like [K06689; EC 2.3.2.23]
- 103718469: ubiquitin-conjugating enzyme E2-17 kDa-like [K06689; EC 2.3.2.23]
- 103724129: ubiquitin-conjugating enzyme E2 28-like [K06689; EC 2.3.2.23]
- 120103872: ubiquitin-conjugating enzyme E2-17 kDa-like isoform X1 [K06689; EC 2.3.2.23]
- 103719240: ubiquitin-conjugating enzyme E2-17 kDa-like [K06689; EC 2.3.2.23]
- 103712079: constitutive photomorphogenesis protein 10 [K20217; EC 2.3.2.23]
- 103696704: ubiquitin-conjugating enzyme E2 7 [K10575; EC 2.3.2.23]
- 103703446: ubiquitin-conjugating enzyme E2 7-like isoform X3 [K10575; EC 2.3.2.23]
- 103716521: ubiquitin-conjugating enzyme E2 7-like isoform X2 [K10575; EC 2.3.2.23]
- 103723024: ubiquitin-conjugating enzyme E2 7-like [K10575; EC 2.3.2.23]
- 103700845: ubiquitin-conjugating enzyme E2-23 kDa-like isoform X3 [K10576; EC 2.3.2.23]
- 103699004: ubiquitin-conjugating enzyme E2 4-like [K10576; EC 2.3.2.23]
- 103705479: ubiquitin-conjugating enzyme E2 4-like isoform X1 [K10576; EC 2.3.2.23]
- 103710362: ubiquitin-conjugating enzyme E2 4-like [K10576; EC 2.3.2.23]
- UBC6 (103715471): ubiquitin-conjugating enzyme E2 4 [K10576; EC 2.3.2.23]
- 103702696: SUMO-conjugating enzyme SCE1-like [K10577]
- 103719655: SUMO-conjugating enzyme SCE1-like [K10577]
- 103720898: SUMO-conjugating enzyme SCE1 [K10577]
- 120112886: ubiquitin-conjugating enzyme E2 32-like [K10578; EC 2.3.2.23]
- UBC32 (103723397): ubiquitin-conjugating enzyme E2 32 isoform X1 [K10578; EC 2.3.2.23]
- 103716943: ubiquitin-conjugating enzyme E2 34-like [K04554; EC 2.3.2.23]
- UBC27 (103715319): ubiquitin-conjugating enzyme E2 27 isoform X2 [K04649; EC 2.3.2.23]
- 103711578: NEDD8-conjugating enzyme Ubc12-like [K10579; EC 2.3.2.34]
- 103703800: NEDD8-conjugating enzyme Ubc12-like [K10579; EC 2.3.2.34]
- 120103752: NEDD8-conjugating enzyme Ubc12-like [K10579; EC 2.3.2.34]
- 120113306: NEDD8-conjugating enzyme Ubc12-like [K10579; EC 2.3.2.34]
- 103697914: ubiquitin-conjugating enzyme E2 36-like isoform X1 [K10580; EC 2.3.2.23]
- 103709457: ubiquitin-conjugating enzyme E2 36 isoform X1 [K10580; EC 2.3.2.23]
- 103722464: ubiquitin-conjugating enzyme E2 36-like [K10580; EC 2.3.2.23]
- 103718674: putative ubiquitin-conjugating enzyme E2 38 [K10581; EC 2.3.2.24]
- 103715581: probable ubiquitin-conjugating enzyme E2 24 [K10581; EC 2.3.2.24]
- UBC23 (103718297): probable ubiquitin-conjugating enzyme E2 23 [K10581; EC 2.3.2.24]
- 103709500: probable ubiquitin-conjugating enzyme E2 24 isoform X1 [K10581; EC 2.3.2.24]
- 103701486: ubiquitin-conjugating enzyme E2 22-like [K10583; EC 2.3.2.23]
- 103707041: ubiquitin-conjugating enzyme E2 22-like [K10583; EC 2.3.2.23]
- 120103744: ubiquitin-conjugating enzyme E2 22-like [K10583; EC 2.3.2.23]
- 120111277: ubiquitin-conjugating enzyme E2 22-like [K10583; EC 2.3.2.23]
- 103710168: probable ubiquitin-conjugating enzyme E2 16 [K10688; EC 2.3.2.23, 2.3.2.25]
- 103712016: probable ubiquitin-conjugating enzyme E2 16 [K10688; EC 2.3.2.23, 2.3.2.25]
- 103723967: probable ubiquitin-conjugating enzyme E2 16 isoform X1 [K10688; EC 2.3.2.23, 2.3.2.25]
- UPL7 (103710182): E3 ubiquitin-protein ligase UPL7 [K10588; EC 2.3.2.26]
- 103715777: E3 ubiquitin-protein ligase UPL6 isoform X3 [K10589; EC 2.3.2.26]
- 103706183: E3 ubiquitin-protein ligase UPL3-like [K10590; EC 2.3.2.26]
- 103702862: E3 ubiquitin-protein ligase UPL4-like [K10590; EC 2.3.2.26]
- 103714627: E3 ubiquitin-protein ligase UPL3-like [K10590; EC 2.3.2.26]
- 103718136: E3 ubiquitin-protein ligase UPL4-like [K10590; EC 2.3.2.26]
- 103702442: E3 ubiquitin-protein ligase UPL1-like [K10592; EC 2.3.2.26]
- 103722483: E3 ubiquitin-protein ligase UPL1-like isoform X1 [K10592; EC 2.3.2.26]
- 103721479: E3 ubiquitin-protein ligase UPL2-like [K10592; EC 2.3.2.26]
- 103710234: LOW QUALITY PROTEIN: probable ubiquitin conjugation factor E4 [K10597; EC 2.3.2.27]
- 103715638: E3 ubiquitin-protein ligase CHIP-like isoform X1 [K09561; EC 2.3.2.27]
- 103701608: E3 ubiquitin-protein ligase CHIP-like [K09561; EC 2.3.2.27]
- 103706090: E3 ubiquitin-protein ligase CHIP-like [K09561; EC 2.3.2.27]
- 120103858: E3 ubiquitin-protein ligase CHIP-like [K09561; EC 2.3.2.27]
- PUB49 (103716969): peptidyl-prolyl cis-trans isomerase CYP65 [K10598; EC 5.2.1.8]
- 120108652: LOW QUALITY PROTEIN: peptidyl-prolyl cis-trans isomerase CYP65-like [K10598; EC 5.2.1.8]
- 103703895: pre-mRNA-processing factor 19-like [K10599; EC 2.3.2.27]
- 103715421: pre-mRNA-processing factor 19-like isoform X1 [K10599; EC 2.3.2.27]
- 120110797: pre-mRNA-processing factor 19-like [K10599; EC 2.3.2.27]
- 103719820: E3 ubiquitin-protein ligase SINAT5-like [K04506; EC 2.3.2.27]
- 103707368: E3 ubiquitin-protein ligase DIS1-like [K04506; EC 2.3.2.27]
- 103711185: E3 ubiquitin-protein ligase SINAT5-like [K04506; EC 2.3.2.27]
- 103705037: E3 ubiquitin-protein ligase SINAT2-like [K04506; EC 2.3.2.27]
- 103705078: E3 ubiquitin-protein ligase DIS1-like isoform X1 [K04506; EC 2.3.2.27]
- 103708627: E3 ubiquitin-protein ligase SINAT2-like isoform X1 [K04506; EC 2.3.2.27]
- 103702515: E3 ubiquitin-protein ligase SINAT5 [K04506; EC 2.3.2.27]
- 103714207: E3 ubiquitin-protein ligase SINAT5-like [K04506; EC 2.3.2.27]
- 103724054: E3 ubiquitin-protein ligase DIS1 [K04506; EC 2.3.2.27]
- 103722981: putative E3 ubiquitin-protein ligase SINA-like 9 isoform X1 [K04506; EC 2.3.2.27]
- 103722993: putative E3 ubiquitin-protein ligase SINA-like 6 [K04506; EC 2.3.2.27]
- 103720723: E3 ubiquitin-protein ligase DIS1-like [K04506; EC 2.3.2.27]
- 103696810: E3 ubiquitin-protein ligase DIS1-like isoform X2 [K04506; EC 2.3.2.27]
- COP1 (103718513): E3 ubiquitin-protein ligase COP1 isoform X1 [K10143; EC 2.3.2.27]
- RUP2 (103719425): WD repeat-containing protein RUP2 [K10143; EC 2.3.2.27]
- 103720768: probable E3 ubiquitin-protein ligase RZFP34 [K10144; EC 2.3.2.27]
- 103711728: E3 ubiquitin-protein ligase MIEL1 isoform X2 [K10144; EC 2.3.2.27]
- 103715386: E3 ubiquitin-protein ligase RZFP34-like [K10144; EC 2.3.2.27]
- 103717825: E3 ubiquitin-protein ligase MIEL1 isoform X1 [K10144; EC 2.3.2.27]
- 103719983: E3 ubiquitin-protein ligase RZFP34-like [K10144; EC 2.3.2.27]
- 103709002: uncharacterized protein LOC103709002 isoform X1 [K04706; EC 2.3.2.-]
- 103710882: uncharacterized protein LOC103710882 isoform X1 [K04706; EC 2.3.2.-]
- 103716829: ERAD-associated E3 ubiquitin-protein ligase HRD1-like [K10601; EC 2.3.2.27]
- 103704265: E3 ubiquitin-protein ligase FANCL isoform X1 [K10606; EC 2.3.2.27]
- 103701991: RING-box protein 1a-like [K03868; EC 2.3.2.32]
- 103711519: RING-box protein 1a [K03868; EC 2.3.2.32]
- 120113304: RING-box protein 1a [K03868; EC 2.3.2.32]
- 103716049: cullin-1 [K03347]
- 103706470: SKP1-like protein 4 [K03094]
- 103722617: SKP1-like protein 1 [K03094]
- 103722611: SKP1-like protein 1A [K03094]
- 103708699: SKP1-like protein 1 [K03094]
- 103713027: SKP1-like protein 12 [K03094]
- 103713296: SKP1-like protein 1A [K03094]
- 103714635: SKP1-like protein 1 [K03094]
- 103719237: SKP1-like protein 1 [K03094]
- 103719602: SKP1-like protein 1A [K03094]
- 103719236: SKP1-like protein 1 [K03094]
- 103699584: SKP1-like protein 1A [K03094]
- 103718718: F-box protein SKP2A-like isoform X2 [K03875]
- 103722202: F-box protein SKP2A-like [K03875]
- 120113029: F-box protein SKP2A-like [K03875]
- 103704112: elongin-C [K03872]
- 103722650: elongin-C-like [K03872]
- 103722012: uncharacterized protein LOC103722012 isoform X1 [K03873]
- 103720445: uncharacterized protein LOC103720445 isoform X2 [K03873]
- 120103676: uncharacterized protein LOC120103676 isoform X1 [K03873]
- 103720217: cullin-3A-like [K03869]
- 103719999: cullin-3A-like isoform X1 [K03869]
- 103721243: cullin-4-like isoform X2 [K10609]
- 103696820: LOW QUALITY PROTEIN: DNA damage-binding protein 1 [K10610]
- DDB2 (103704021): DNA damage-binding protein 2 isoform X1 [K10140]
- 103706189: WD repeat-containing protein ATCSA-1-like [K10570]
- DET1 (103716726): light-mediated development protein DET1 isoform X9 [K10571]
- APC11 (103720289): anaphase-promoting complex subunit 11 [K03358]
- APC2 (103720284): anaphase-promoting complex subunit 2 isoform X1 [K03349]
- 103700069: cell division cycle 20.2, cofactor of APC complex-like [K03363]
- 103714521: cell division cycle 20.2, cofactor of APC complex-like [K03363]
- 103714523: cell division cycle 20.2, cofactor of APC complex-like [K03363]
- 103723254: cell division cycle 20.2, cofactor of APC complex-like [K03363]
- 103723184: cell division cycle 20.2, cofactor of APC complex-like [K03363]
- 103697077: cell division cycle 20.2, cofactor of APC complex-like [K03363]
- 113460903: cell division cycle 20.2, cofactor of APC complex-like [K03363]
- 103696767: cell division cycle 20.2, cofactor of APC complex-like [K03363]
- 103703517: protein FIZZY-RELATED 3-like [K03364]
- 103702694: protein FIZZY-RELATED 1-like [K03364]
- 103704161: protein FIZZY-RELATED 3 isoform X1 [K03364]
- EMB2771 (103711105): anaphase-promoting complex subunit 1 isoform X1 [K03348]
- HBT (103718414): cell division cycle protein 27 homolog B isoform X1 [K03350]
- APC4 (103718156): anaphase-promoting complex subunit 4 isoform X1 [K03351]
- 103702229: LOW QUALITY PROTEIN: anaphase-promoting complex subunit 5 [K03352]
- APC6 (103705803): anaphase-promoting complex subunit 6 isoform X2 [K03353]
- APC8 (103719458): anaphase-promoting complex subunit 8 [K03355]
- APC10 (103714988): anaphase-promoting complex subunit 10 [K03357]
- 103720702: anaphase-promoting complex subunit 13 [K12456]

This pathway is Ubiquitin mediated proteolysis - Phoenix dactylifera (date palm).
KEGG pathway pda04120
Class: Genetic Information Processing > Folding, sorting and degradation
